L-serine biosynthesis in Nocardioides dokdonensis FR1436

Class: Amino-acid biosynthesis. Proteins placed by automatic annotation (unreviewed entries).

Sub-pathway: L-serine from 3-phospho-D-glycerate
Step 2 of 3: phosphoserine transaminase (EC 2.6.1.52). Genes: serC (I601_0701, A0A1A9GI15)
  O-phospho-L-serine + 2-oxoglutarate = 3-phosphooxypyruvate + L-glutamate [RHEA:14329]
  4-(phosphooxy)-L-threonine + 2-oxoglutarate = (R)-3-hydroxy-2-oxo-4-phosphooxybutanoate + L-glutamate [RHEA:16573]
Step 3 of 3: phosphoserine phosphatase (EC 3.1.3.3). Genes: serB_2 (I601_3380, A0A1A9GNX3)
  O-phospho-L-serine + H2O = L-serine + phosphate [RHEA:21208]
  O-phospho-D-serine + H2O = D-serine + phosphate [RHEA:24873]
